Organism: Bradyrhizobium niftali. Proteins placed by automatic annotation (unreviewed entries).

Sub-pathway: thiamine phosphate from 4-amino-2-methyl-5-diphosphomethylpyrimidine and 4-methyl-5-(2-phosphoethyl)-thiazole
Step 1 of 1: thiamine phosphate synthase (EC 2.5.1.3). Genes: E4K65_21045 (A0A4Y9LTC9)
  2-(2-carboxy-4-methylthiazol-5-yl)ethyl phosphate + 4-amino-2-methyl-5-(diphosphooxymethyl)pyrimidine + 2 H(+) = thiamine phosphate + CO2 + diphosphate [RHEA:47848]
  4-methyl-5-(2-phosphooxyethyl)-thiazole + 4-amino-2-methyl-5-(diphosphooxymethyl)pyrimidine + H(+) = thiamine phosphate + diphosphate [RHEA:22328]
  2-[(2R,5Z)-2-carboxy-4-methylthiazol-5(2H)-ylidene]ethyl phosphate + 4-amino-2-methyl-5-(diphosphooxymethyl)pyrimidine + 2 H(+) = thiamine phosphate + CO2 + diphosphate [RHEA:47844]

Sub-pathway: thiamine diphosphate from thiamine phosphate
Step 1 of 1: thiamine-phosphate kinase (EC 2.7.4.16). Genes: thiL (E4K65_22850, A0A4Y9LQT4)
  thiamine phosphate + ATP = thiamine diphosphate + ADP [RHEA:15913]

Not placed at a step:
Member: phosphomethylpyrimidine synthase (EC 4.1.99.17). Genes: thiC (E4K65_21040, A0A4Y9LSQ2)
  5-amino-1-(5-phospho-beta-D-ribosyl)imidazole + S-adenosyl-L-methionine = 4-amino-2-methyl-5-(phosphooxymethyl)pyrimidine + CO + 5'-deoxyadenosine + formate + L-methionine + 3 H(+) [RHEA:24840]
Member: thiazole synthase (EC 2.8.1.10). Genes: thiG (E4K65_21050, A0A4Y9LR82)
  [ThiS sulfur-carrier protein]-C-terminal-Gly-aminoethanethioate + 2-iminoacetate + 1-deoxy-D-xylulose 5-phosphate = [ThiS sulfur-carrier protein]-C-terminal Gly-Gly + 2-[(2R,5Z)-2-carboxy-4-methylthiazol-5(2H)-ylidene]ethyl phosphate + 2 H2O + H(+) [RHEA:26297]
Member: aminopyrimidine aminohydrolase (EC 3.5.99.2). Genes: tenA (E4K65_43900, A0A4Y9L6H9)
  4-amino-5-aminomethyl-2-methylpyrimidine + H2O = 4-amino-5-hydroxymethyl-2-methylpyrimidine + NH4(+) [RHEA:31799]
  thiamine + H2O = 5-(2-hydroxyethyl)-4-methylthiazole + 4-amino-5-hydroxymethyl-2-methylpyrimidine + H(+) [RHEA:17509]
Other members. Genes: thiD (E4K65_13925, A0A4Y9LYH9)

Pathway: thiamine diphosphate biosynthesis (cofactor biosynthesis) in Bradyrhizobium niftali.
